Organism: Chondromyces crocatus. Proteins placed by automatic annotation (unreviewed entries).

Sub-pathway: 1,4-dihydroxy-2-naphthoate from chorismate
Step 2 of 7: 2-succinyl-5-enolpyruvyl-6-hydroxy-3-cyclohexene-1-carboxylic-acid synthase (EC 2.2.1.9). Genes: menD (CMC5_043570, A0A0K1EH80)
  isochorismate + 2-oxoglutarate + H(+) = 5-enolpyruvoyl-6-hydroxy-2-succinyl-cyclohex-3-ene-1-carboxylate + CO2 [RHEA:25593]
Step 3 of 7: 2-succinyl-6-hydroxy-2,4-cyclohexadiene-1-carboxylate synthase (EC 4.2.99.20). Genes: menH (CMC5_010840, A0A0K1E8Q4)
  5-enolpyruvoyl-6-hydroxy-2-succinyl-cyclohex-3-ene-1-carboxylate = (1R,6R)-6-hydroxy-2-succinyl-cyclohexa-2,4-diene-1-carboxylate + pyruvate [RHEA:25597]
Step 6 of 7: 1,4-dihydroxy-2-naphthoyl-CoA synthase (EC 4.1.3.36). Genes: menB (CMC5_042150, A0A0K1EHC5)
  2-succinylbenzoyl-CoA + H(+) = 1,4-dihydroxy-2-naphthoyl-CoA + H2O [RHEA:26562]

Pathway: 1,4-dihydroxy-2-naphthoate biosynthesis (quinol/quinone metabolism) in Chondromyces crocatus.
